Myo-inositol degradation into D-glucuronate in Scaptodrosophila lebanonensis

Class: Polyol metabolism. Proteins placed by automatic annotation (unreviewed entries).

Sub-pathway: D-glucuronate from myo-inositol
Step 1 of 1: inositol oxygenase (EC 1.13.99.1). Genes: LOC115627147 (A0A6J2TSQ9)
  myo-inositol + O2 = D-glucuronate + H2O + H(+) [RHEA:23696]
